Propanoate degradation in Pseudoxanthomonas suwonensis 11-1

Class: Organic acid metabolism. Proteins placed by automatic annotation (unreviewed entries).

Member: aconitate hydratase (EC 4.2.1.3); 2-methylisocitrate dehydratase (EC 4.2.1.99). Genes: Psesu_1694 (E6WTN7)
  citrate = D-threo-isocitrate [RHEA:10336]
  (2S,3R)-3-hydroxybutane-1,2,3-tricarboxylate = 2-methyl-cis-aconitate + H2O [RHEA:17941]
Member: methylisocitrate lyase (EC 4.1.3.30). Genes: prpB (Psesu_2282, E6WVB7)
  (2S,3R)-3-hydroxybutane-1,2,3-tricarboxylate = pyruvate + succinate [RHEA:16809]
